Beta-alanine biosynthesis in Acromyrmex insinuator

Class: Amino-acid biosynthesis. Proteins placed by automatic annotation (unreviewed entries).

Member: dihydropyrimidine dehydrogenase (NADP(+)) (EC 1.3.1.2). Genes: Dpyd (G6Z75_0001047, A0A836ER14)
  5,6-dihydrouracil + NADP(+) = uracil + NADPH + H(+) [RHEA:18093]
